Pathway: Vitamin B6 metabolism - Shigella sp. PAMC 28760
KEGG pathway shq00750
Organism: Shigella sp. PAMC 28760 (Prokaryotes > Bacteria > Enterobacteria > Shigella)
The steps and any description are KEGG's general ones. This genome's genes are matched to them by orthology.
Class: Metabolism > Metabolism of cofactors and vitamins

Pyridoxal phosphate biosynthesis, erythrose-4P => pyridoxal-P (module M00124, complete in this genome)
Step 1: D-Erythrose 4-phosphate <=> 4-Phospho-D-erythronate. D-Erythrose 4-phosphate + NAD+ + H2O <=> 4-Phospho-D-erythronate + NADH + H+ (R01825, EC 1.2.1.72). Catalysed by D-erythrose 4-phosphate dehydrogenase: gapA (A0259_18200).
Step 2: 4-Phospho-D-erythronate <=> 2-Oxo-3-hydroxy-4-phosphobutanoate. 4-Phospho-D-erythronate + NAD+ <=> 2-Oxo-3-hydroxy-4-phosphobutanoate + NADH + H+ (R04210, EC 1.1.1.290). Catalysed by erythronate-4-phosphate dehydrogenase: A0259_15420.
Step 3: 2-Oxo-3-hydroxy-4-phosphobutanoate <=> O-Phospho-4-hydroxy-L-threonine. O-Phospho-4-hydroxy-L-threonine + 2-Oxoglutarate <=> 2-Oxo-3-hydroxy-4-phosphobutanoate + L-Glutamate (R05085, EC 2.6.1.52). Catalysed by phosphoserine aminotransferase: A0259_08640.
Step 4: O-Phospho-4-hydroxy-L-threonine => 2-Amino-3-oxo-4-phosphonooxybutyrate. O-Phospho-4-hydroxy-L-threonine + NAD+ <=> 2-Amino-3-oxo-4-phosphonooxybutyrate + NADH + H+ (R05681, EC 1.1.1.262). Catalysed by 4-hydroxythreonine-4-phosphate dehydrogenase: pdxA (A0259_04100).
Step 5: 2-Amino-3-oxo-4-phosphonooxybutyrate => 3-Amino-2-oxopropyl phosphate. 2-Amino-3-oxo-4-phosphonooxybutyrate <=> 3-Amino-2-oxopropyl phosphate + CO2 (R07406, EC 1.1.1.262). Catalysed by 4-hydroxythreonine-4-phosphate dehydrogenase: pdxA.
Step 6: 3-Amino-2-oxopropyl phosphate => Pyridoxine phosphate. 3-Amino-2-oxopropyl phosphate + 1-Deoxy-D-xylulose 5-phosphate <=> Pyridoxine phosphate + Orthophosphate + 2 H2O (R05838, EC 2.6.99.2). Catalysed by pyridoxine 5-phosphate synthase: A0259_16565.
Step 7: Pyridoxine phosphate => Pyridoxal phosphate. Pyridoxine phosphate + Oxygen <=> Hydrogen peroxide + Pyridoxal phosphate (R00278, EC 1.4.3.5). Catalysed by pyridoxamine 5'-phosphate oxidase: A0259_12225.

Further reactions
- O-Phospho-4-hydroxy-L-threonine => 4-Hydroxy-L-threonine. O-Phospho-4-hydroxy-L-threonine + H2O <=> 4-Hydroxy-L-threonine + Orthophosphate (R05086, EC 4.2.3.1). Catalysed by threonine synthase: A0259_03835.
- Pyridoxal => Pyridoxal phosphate. ATP + Pyridoxal <=> ADP + Pyridoxal phosphate (R00174, EC 2.7.1.35). Catalysed by pyridoxine kinase: A0259_12215, pdxK (A0259_15830).
- Pyridoxine <=> Pyridoxal. Pyridoxine + Oxygen <=> Pyridoxal + Hydrogen peroxide (R01711, EC 1.4.3.5). Catalysed by pyridoxamine 5'-phosphate oxidase: A0259_12225.
- Pyridoxine => Pyridoxine phosphate. ATP + Pyridoxine <=> ADP + Pyridoxine phosphate (R01909, EC 2.7.1.35). Catalysed by pyridoxine kinase: A0259_12215, pdxK.
- Pyridoxamine phosphate => Pyridoxal phosphate. Pyridoxamine phosphate + H2O + Oxygen <=> Pyridoxal phosphate + Ammonia + Hydrogen peroxide (R00277, EC 1.4.3.5). Catalysed by pyridoxamine 5'-phosphate oxidase: A0259_12225.
- Pyridoxamine <=> Pyridoxal. Pyridoxamine + H2O + Oxygen <=> Pyridoxal + Ammonia + Hydrogen peroxide (R01710, EC 1.4.3.5). Catalysed by pyridoxamine 5'-phosphate oxidase: A0259_12225.
- Pyridoxamine => Pyridoxamine phosphate. ATP + Pyridoxamine <=> ADP + Pyridoxamine phosphate (R02493, EC 2.7.1.35). Catalysed by pyridoxine kinase: A0259_12215, pdxK.

Modules complete in this genome
- Pyridoxal phosphate biosynthesis, erythrose-4P => pyridoxal-P (M00124)
